CTP biosynthesis via de novo pathway in Agrobacterium albertimagni AOL15

Class: Pyrimidine metabolism. Proteins placed by automatic annotation (unreviewed entries).

Sub-pathway: UDP from UMP (UMPK route)
Step 1 of 1: UMP kinase (EC 2.7.4.22). Genes: pyrH (QWE_22386, K2PWP2)
  UMP + ATP = UDP + ADP [RHEA:24400]

Sub-pathway: CTP from UDP
Step 2 of 2: CTP synthase (glutamine hydrolyzing) (EC 6.3.4.2). Genes: pyrG (QWE_22176, K2P7X0)
  UTP + L-glutamine + ATP + H2O = CTP + L-glutamate + ADP + phosphate + 2 H(+) [RHEA:26426]
  UTP + NH4(+) + ATP = CTP + ADP + phosphate + 2 H(+) [RHEA:16597]
  L-glutamine + H2O = L-glutamate + NH4(+) [RHEA:15889]
